L-lysine degradation via saccharopine pathway in Ktedonosporobacter rubrisoli

Class: Amino-acid degradation. Proteins placed by automatic annotation (unreviewed entries).

Sub-pathway: glutaryl-CoA from L-lysine
Step 6 of 6: dihydrolipoyllysine-residue succinyltransferase (EC 2.3.1.61). Genes: odhB (EPA93_47380, A0A4P6K5B6)
  N(6)-[(R)-dihydrolipoyl]-L-lysyl-[protein] + succinyl-CoA = N(6)-[(R)-S(8)-succinyldihydrolipoyl]-L-lysyl-[protein] + CoA [RHEA:15213]
